Pathway: Pinene, camphor and geraniol degradation - Arthrobacter gengyunqii
KEGG pathway ageg00907
Organism: Arthrobacter gengyunqii (Prokaryotes > Bacteria > Actinomycetota > Arthrobacter)
The steps and any description are KEGG's general ones. This genome's genes are matched to them by orthology.
Class: Metabolism > Metabolism of terpenoids and polyketides

[Reactions]
- 7-Methyl-3-oxo-6-octenoyl-CoA => 5-Methylhex-4-enoyl-CoA. 7-Methyl-3-oxo-6-octenoyl-CoA + CoA <=> 5-Methylhex-4-enoyl-CoA + Acetyl-CoA (R08091, EC 2.3.1.16). Catalysed by acetyl-CoA acyltransferase: MUG94_06985, MUG94_07115.
- (2E)-5-Methylhexa-2,4-dienoyl-CoA => 3-Hydroxy-5-methylhex-4-enoyl-CoA. (2E)-5-Methylhexa-2,4-dienoyl-CoA + H2O <=> 3-Hydroxy-5-methylhex-4-enoyl-CoA (R08093, EC 4.2.1.17). Catalysed by enoyl-CoA hydratase: MUG94_09435.
- 5-Methyl-3-oxo-4-hexenoyl-CoA => 3-Methylcrotonyl-CoA. 5-Methyl-3-oxo-4-hexenoyl-CoA + CoA <=> 3-Methylcrotonyl-CoA + Acetyl-CoA (R08095, EC 2.3.1.16). Catalysed by acetyl-CoA acyltransferase: MUG94_06985, MUG94_07115.
- cis-2-Methyl-5-isopropylhexa-2,5-dienoyl-CoA => 3-Hydroxy-2,6-dimethyl-5-methylene-heptanoyl-CoA. cis-2-Methyl-5-isopropylhexa-2,5-dienoyl-CoA + H2O <=> 3-Hydroxy-2,6-dimethyl-5-methylene-heptanoyl-CoA (R06411, EC 4.2.1.17). Catalysed by enoyl-CoA hydratase: MUG94_09435.
- trans-2-Methyl-5-isopropylhexa-2,5-dienoyl-CoA => 3-Hydroxy-2,6-dimethyl-5-methylene-heptanoyl-CoA. trans-2-Methyl-5-isopropylhexa-2,5-dienoyl-CoA + H2O <=> 3-Hydroxy-2,6-dimethyl-5-methylene-heptanoyl-CoA (R06412, EC 4.2.1.17). Catalysed by enoyl-CoA hydratase: MUG94_09435.
- Links (R)-(+)-Citronellal and Citronellate. (R)-(+)-Citronellal + NAD+ + H2O <=> Citronellate + NADH + H+ (R08087, EC 1.2.1.-). Catalysed by citronellol/citronellal dehydrogenase: MUG94_05135.
- Links (S)-(-)-Citronellal and Citronellate. (S)-(-)-Citronellal + NAD+ + H2O <=> Citronellate + NADH + H+ (R08096, EC 1.2.1.-). Catalysed by citronellol/citronellal dehydrogenase: MUG94_05135.
- Links beta-Citronellol and (R)-(+)-Citronellal. beta-Citronellol + NAD+ <=> (R)-(+)-Citronellal + NADH + H+ (R10125, EC 1.1.1.-). Catalysed by citronellol/citronellal dehydrogenase: MUG94_05135.
- Links (-)-Citronellol and (S)-(-)-Citronellal. (-)-Citronellol + NAD+ <=> (S)-(-)-Citronellal + NADH + H+ (R10126, EC 1.1.1.-). Catalysed by citronellol/citronellal dehydrogenase: MUG94_05135.
